EMBL GEMs Kordia zhangzhouensis MCCC 1A00726: Purine and Pyrimidine Biosynthesis
Organism: Kordia zhangzhouensis MCCC 1A00726
23 reactions and 22 genes.
The model file names no subsystems; reactions are grouped by the subsystem or pathway that their identifiers have in BiGG, VMH, KEGG or MetaCyc, so a group may be only a fragment of its pathway.

reaction | equation | compartment | EC | gene rule | PMID
Aspartate carbamoyltransferase | L-Aspartate + Carbamoyl phosphate => N-Carbamoyl-L-aspartate + H+ + Phosphate | cytosol | 2.1.3.2 | WP_046745805.1 | -
Dihydroorotase | (S)-Dihydroorotate + H2O <=> N-Carbamoyl-L-aspartate + H+ | cytosol | 3.5.2.3 | WP_046743024.1 or WP_046744723.1 | -
CTP synthase (glutamine) | ATP + L-Glutamine + H2O + UTP => ADP + CTP + L-Glutamate + 2 H+ + Phosphate | cytosol | 6.3.4.2 | WP_046745898.1 | -
Dihydoorotic acid dehydrogenase (quinone8) | (S)-Dihydroorotate + Ubiquinone-8 => Orotate + Ubiquinol-8 | cytosol | - | WP_046744682.1 | -
Orotate phosphoribosyltransferase | Orotidine 5'-phosphate + Diphosphate <=> Orotate + 5-Phospho-alpha-D-ribose 1-diphosphate | cytosol | 2.4.2.10 | WP_046743579.1 | -
Glutamine phosphoribosyldiphosphate amidotransferase | L-Glutamine + H2O + 5-Phospho-alpha-D-ribose 1-diphosphate => L-Glutamate + Diphosphate + 5-Phospho-beta-D-ribosylamine | cytosol | 2.4.2.14 | WP_046743355.1 | -
Phosphoribosylglycinamide synthase | ATP + Glycine + 5-Phospho-beta-D-ribosylamine <=> ADP + N1-(5-Phospho-D-ribosyl)glycinamide + H+ + Phosphate | cytosol | 6.3.4.13 | WP_046743504.1 | -
Phosphoribosylglycinamide formyltransferase | 10-Formyltetrahydrofolate + N1-(5-Phospho-D-ribosyl)glycinamide <=> N2-Formyl-N1-(5-phospho-D-ribosyl)glycinamide + H+ + 5,6,7,8-Tetrahydrofolate | cytosol | 2.1.2.2 | WP_046743352.1 or WP_046745281.1 | -
Phosphoribosylformylglycinamidine synthase | ATP + N2-Formyl-N1-(5-phospho-D-ribosyl)glycinamide + L-Glutamine + H2O => ADP + 2-(Formamido)-N1-(5-phospho-D-ribosyl)acetamidine + L-Glutamate + H+ + Phosphate | cytosol | 6.3.5.3 | WP_046744331.1 | -
Phosphoribosylaminoimidazole synthase | ATP + 2-(Formamido)-N1-(5-phospho-D-ribosyl)acetamidine => ADP + 5-amino-1-(5-phospho-D-ribosyl)imidazole + 2 H+ + Phosphate | cytosol | 6.3.3.1 | WP_046743504.1 or WP_046745993.1 | -
Phosphoribosylaminoimidazolecarboxamide formyltransferase | 10-Formyltetrahydrofolate + 5-Amino-1-(5-Phospho-D-ribosyl)imidazole-4-carboxamide <=> 5-Formamido-1-(5-phospho-D-ribosyl)imidazole-4-carboxamide + 5,6,7,8-Tetrahydrofolate | cytosol | 2.1.2.3 | WP_046742950.1 | -
IMP cyclohydrolase | H2O + IMP <=> 5-Formamido-1-(5-phospho-D-ribosyl)imidazole-4-carboxamide | cytosol | 3.5.4.10 | WP_046742950.1 | -
Dihydroorotic acid (menaquinone-8) | (S)-Dihydroorotate + Menaquinone 8 => Menaquinol 8 + Orotate | cytosol | - | WP_046744682.1 | -
Orotidine-5'-phosphate decarboxylase | H+ + Orotidine 5'-phosphate => CO2 + UMP | cytosol | 4.1.1.23 | WP_046745990.1 | -
Phosphoribosylaminoimidazolesuccinocarboxamide synthase | 5-amino-1-(5-phospho-D-ribosyl)imidazole-4-carboxylate + L-Aspartate + ATP => (S)-2-[5-Amino-1-(5-phospho-D-ribosyl)imidazole-4-carboxamido]succinate + ADP + H+ + Phosphate | cytosol | 6.3.2.6 | WP_046745329.1 | -
Adenylosuccinate lyase | (S)-2-[5-Amino-1-(5-phospho-D-ribosyl)imidazole-4-carboxamido]succinate <=> 5-Amino-1-(5-Phospho-D-ribosyl)imidazole-4-carboxamide + Fumarate | cytosol | 4.3.2.2 | WP_046744763.1 | -
Adenylsuccinate lyase | N6-(1,2-Dicarboxyethyl)-AMP <=> AMP + Fumarate | cytosol | 4.3.2.2 | WP_046744763.1 | -
Adenylosuccinate synthase | L-Aspartate + GTP + IMP => N6-(1,2-Dicarboxyethyl)-AMP + GDP + 2 H+ + Phosphate | cytosol | 6.3.4.4 | WP_046744227.1 | -
Guanylate kinase  GMPdATP | DATP + GMP <=> DADP + GDP | cytosol | 2.7.4.8 | WP_046743297.1 | -
GMP reductase | GMP + 2 H+ + NADPH => IMP + NADP+ + Ammonium | cytosol | 1.7.1.7 | WP_046744853.1 | -
IMP dehydrogenase | H2O + IMP + NAD+ => H+ + NADH + Xanthosine 5'-phosphate | cytosol | 1.1.1.205 | WP_046743209.1 or WP_046744677.1 | -
GMP synthase | ATP + Ammonium + Xanthosine 5'-phosphate => AMP + GMP + 2 H+ + Diphosphate | cytosol | 6.3.5.2 | WP_046745891.1 | -
GMP synthase | ATP + L-Glutamine + H2O + Xanthosine 5'-phosphate => AMP + L-Glutamate + GMP + 2 H+ + Diphosphate | cytosol | 6.3.5.2 | WP_046745891.1 | -